MapMan bin: Solute transport > carrier-mediated transport > manganese/calcium cation transporter (BICAT)
Species: Hordeum vulgare
Database: MapMan bin assignment (PLAZA 5.0)
Identifier: 24.2.20
Parent bin: Solute transport > carrier-mediated transport

Genes assigned to this bin (4):
- Horvu_MOREX_2H01G056900
- Horvu_MOREX_7H01G324000
- Horvu_MOREX_3H01G192200
- Horvu_MOREX_7H01G041400
